L-phenylalanine biosynthesis in Salix brachista

Class: Amino-acid biosynthesis. Proteins placed by automatic annotation (unreviewed entries).

Sub-pathway: L-phenylalanine from L-arogenate
Step 1 of 1: arogenate dehydratase (EC 4.2.1.91). Genes: DKX38_014688 (A0A5N5LG00), DKX38_005359 (A0A5N5MZU3), DKX38_006515 (A0A5N5N3J3)
  L-arogenate + H(+) = L-phenylalanine + CO2 + H2O [RHEA:12536]

Sub-pathway: phenylpyruvate from prephenate
Step 1 of 1: prephenate dehydratase (EC 4.2.1.51); arogenate dehydratase (EC 4.2.1.91). Genes: DKX38_013425 (A0A5N5LRD0)
  prephenate + H(+) = 3-phenylpyruvate + CO2 + H2O [RHEA:21648]
  L-arogenate + H(+) = L-phenylalanine + CO2 + H2O [RHEA:12536]

Not placed at a step:
Other members. Genes: DKX38_016776 (A0A5N5KTJ2)
